Organism: Oryza sativa Japonica Group

Ligands in cell-cell communication lists:
Os01g0914400: listed by PlantPhoneDB; from orthologs
Os03g0161600: listed by PlantPhoneDB; from orthologs
Os07g0132300: listed by PlantPhoneDB; from orthologs
Q0D8S5: listed by PlantPhoneDB; from orthologs
Q7XTV0: listed by PlantPhoneDB; from orthologs
Q8H7Y4: listed by PlantPhoneDB; from orthologs

Receptor: SIK1
Protein name: LRR receptor-like serine/threonine-protein kinase SIK1